Organism: Streptomyces eurocidicus. Proteins placed by automatic annotation (unreviewed entries).

Sub-pathway: (S)-tetrahydrodipicolinate from L-aspartate
Step 1 of 4: aspartate kinase (EC 2.7.2.4). Genes: AF335_11460 (A0A2N8NXK3)
  L-aspartate + ATP = 4-phospho-L-aspartate + ADP [RHEA:23776]
Step 2 of 4: aspartate-semialdehyde dehydrogenase (EC 1.2.1.11). Genes: asd (AF335_11455, A0A2N8NXJ7), asd (AF335_03175, A0A2N8P3V7)
  L-aspartate 4-semialdehyde + phosphate + NADP(+) = 4-phospho-L-aspartate + NADPH + H(+) [RHEA:24284]
Step 3 of 4: 4-hydroxy-tetrahydrodipicolinate synthase (EC 4.3.3.7). Genes: dapA (AF335_29120, A0A2N8NNK4), dapA (AF335_00050, A0A2N8P3N8)
  L-aspartate 4-semialdehyde + pyruvate = (2S,4S)-4-hydroxy-2,3,4,5-tetrahydrodipicolinate + H2O + H(+) [RHEA:34171]
Step 4 of 4: 4-hydroxy-tetrahydrodipicolinate reductase (EC 1.17.1.8). Genes: dapB (AF335_29145, A0A2N8NNJ6)
  (S)-2,3,4,5-tetrahydrodipicolinate + NADP(+) + H2O = (2S,4S)-4-hydroxy-2,3,4,5-tetrahydrodipicolinate + NADPH + H(+) [RHEA:35331]
  (S)-2,3,4,5-tetrahydrodipicolinate + NAD(+) + H2O = (2S,4S)-4-hydroxy-2,3,4,5-tetrahydrodipicolinate + NADH + H(+) [RHEA:35323]

Sub-pathway: LL-2,6-diaminopimelate from (S)-tetrahydrodipicolinate (succinylase route)
Step 1 of 3: 2,3,4,5-tetrahydropyridine-2,6-dicarboxylate N-succinyltransferase (EC 2.3.1.117). Genes: dapD (AF335_00055, A0A2N8P1H1)
  (S)-2,3,4,5-tetrahydrodipicolinate + succinyl-CoA + H2O = (S)-2-succinylamino-6-oxoheptanedioate + CoA [RHEA:17325]

Sub-pathway: DL-2,6-diaminopimelate from LL-2,6-diaminopimelate
Step 1 of 1: diaminopimelate epimerase (EC 5.1.1.7). Genes: dapF (AF335_16650, A0A2N8NWE8)
  (2S,6S)-2,6-diaminopimelate = meso-2,6-diaminopimelate [RHEA:15393]

Sub-pathway: L-lysine from DL-2,6-diaminopimelate
Step 1 of 1: diaminopimelate decarboxylase (EC 4.1.1.20). Genes: lysA (AF335_24400, A0A2N8NR07), lysA (AF335_18285, A0A2N8NUR3)
  meso-2,6-diaminopimelate + H(+) = L-lysine + CO2 [RHEA:15101]

Pathway: L-lysine biosynthesis via DAP pathway (amino-acid biosynthesis) in Streptomyces eurocidicus.
